Oxidative phosphorylation - Hymenobacter nivis
KEGG pathway hnv00190
Organism: Hymenobacter nivis (Prokaryotes > Bacteria > Bacteroidota > Hymenobacter)
Derived from the reference map by orthology, which does not show that the pathway is active here.
Class: Metabolism > Energy metabolism

Reactions:
* Succinate + Quinone => Fumarate + Hydroquinone. Quinone + Succinate <=> Hydroquinone + Fumarate (R02164, EC 1.3.5.1). Catalysed by succinate dehydrogenase flavoprotein subunit: DDQ68_22205; succinate dehydrogenase iron-sulfur subunit: DDQ68_22200; succinate dehydrogenase cytochrome b subunit: DDQ68_22210.
* Ubiquinone + NADH + H+ => Ubiquinol + NAD+. Ubiquinone + NADH + H+ + 4 H+ <=> Ubiquinol + NAD+ + 4 H+ (R11945, EC 7.1.1.2). Catalysed by NADH-quinone oxidoreductase subunit A: DDQ68_05265, DDQ68_18885; NADH-quinone oxidoreductase subunit B: DDQ68_18880; NADH-quinone oxidoreductase subunit C: DDQ68_18875; NADH-quinone oxidoreductase subunit D: DDQ68_18870; NADH-quinone oxidoreductase subunit E: DDQ68_18865; NADH-quinone oxidoreductase subunit F: DDQ68_18860; NADH-quinone oxidoreductase subunit G: DDQ68_18855; NADH-quinone oxidoreductase subunit H: DDQ68_05275, DDQ68_18850; NADH-quinone oxidoreductase subunit I: DDQ68_18845; NADH-quinone oxidoreductase subunit J: DDQ68_18840, DDQ68_05280; NADH-quinone oxidoreductase subunit K: DDQ68_19200; NADH-quinone oxidoreductase subunit L: DDQ68_05290, DDQ68_19205; NADH-quinone oxidoreductase subunit M: DDQ68_05295, DDQ68_19095; NADH-quinone oxidoreductase subunit N: DDQ68_19090, DDQ68_05300; NAD(P)H-quinone oxidoreductase subunit 4L: DDQ68_05285.

Other genes on the map:
* DDQ68_05370: FAD-dependent oxidoreductase [K03885; EC 1.6.5.9]
* DDQ68_18025: FAD-dependent oxidoreductase [K03885; EC 1.6.5.9]
* DDQ68_18920: FAD-dependent oxidoreductase [K03885; EC 1.6.5.9]
* cyoE (DDQ68_10670): protoheme IX farnesyltransferase [K02257; EC 2.5.1.141]
* DDQ68_10655: hypothetical protein [K02277; EC 7.1.1.9]
* DDQ68_10660: cytochrome oxidase subunit III [K02276; EC 7.1.1.9]
* DDQ68_10665: cytochrome oxidase subunit III [K02276; EC 7.1.1.9]
* DDQ68_05725: cytochrome c oxidase subunit III [K02276; EC 7.1.1.9]
* DDQ68_10680: cytochrome c oxidase subunit I [K02274; EC 7.1.1.9]
* DDQ68_10685: cytochrome C oxidase subunit II [K02275; EC 7.1.1.9]
* DDQ68_10675: heme A synthase [K02259; EC 1.17.99.9]
* DDQ68_07375: cytochrome C [K08738]
* DDQ68_14025: F0F1 ATP synthase subunit alpha [K02111; EC 7.1.2.2, 7.2.2.1]
* atpD (DDQ68_19810): F0F1 ATP synthase subunit beta [K02112; EC 7.1.2.2, 7.2.2.1]
* atpG (DDQ68_14020): ATP synthase F1 subunit gamma [K02115]
* atpH (DDQ68_14030): ATP synthase F1 subunit delta [K02113]
* atpC (DDQ68_19815): ATP synthase F1 subunit epsilon [K02114]
* atpB (DDQ68_14045): ATP synthase F0 subunit A [K02108]
* DDQ68_14035: F0F1 ATP synthase subunit B [K02109]
* atpE (DDQ68_14040): ATP synthase F0 subunit C [K02110]
* DDQ68_14000: inorganic pyrophosphatase [K01507; EC 3.6.1.1]
* ppk1 (DDQ68_17590): polyphosphate kinase 1 [K00937; EC 2.7.4.1]

Compounds on the reference map, across all species:
H2O; ATP; NAD+; NADH; Oxygen; ADP; Orthophosphate; Diphosphate; Succinate; H+; Fumarate; Triphosphate

Modules complete in this genome:
* NADH:quinone oxidoreductase, prokaryotes (M00144)
* Cytochrome c oxidase, prokaryotes (M00155)
* F-type ATPase, prokaryotes and chloroplasts (M00157)
